# Purine metabolism - Planktothrix rubescens
KEGG pathway prun00230
Organism: Planktothrix rubescens (Prokaryotes > Bacteria > Cyanobacteriota > Planktothrix)
Genes are placed on KEGG's reference pathway by orthology. The organism may not use every step.
Class: Metabolism > Nucleotide metabolism

[De novo purine biosynthesis, PRPP + glutamine => IMP (module M00048, complete in this genome)]
(1) 5-Phospho-alpha-D-ribose 1-diphosphate + L-Glutamine => 5-Phosphoribosylamine. 5-Phosphoribosylamine + Diphosphate + L-Glutamate <=> L-Glutamine + 5-Phospho-alpha-D-ribose 1-diphosphate + H2O (R01072, EC 2.4.2.14). Catalysed by amidophosphoribosyltransferase: purF (PCC7821_04611).
(2) 5-Phosphoribosylamine => 5'-Phosphoribosylglycinamide. ATP + 5-Phosphoribosylamine + Glycine <=> ADP + Orthophosphate + 5'-Phosphoribosylglycinamide (R04144, EC 6.3.4.13). Catalysed by phosphoribosylamine---glycine ligase: purD (PCC7821_03523).
(3) 5'-Phosphoribosylglycinamide => 5'-Phosphoribosyl-N-formylglycinamide. 10-Formyltetrahydrofolate + 5'-Phosphoribosylglycinamide <=> Tetrahydrofolate + 5'-Phosphoribosyl-N-formylglycinamide (R04325, EC 2.1.2.2). Catalysed by phosphoribosylglycinamide formyltransferase 1: purN (PCC7821_00127).
(4) 5'-Phosphoribosyl-N-formylglycinamide => 2-(Formamido)-N1-(5'-phosphoribosyl)acetamidine. ATP + 5'-Phosphoribosyl-N-formylglycinamide + L-Glutamine + H2O <=> ADP + Orthophosphate + 2-(Formamido)-N1-(5'-phosphoribosyl)acetamidine + L-Glutamate (R04463, EC 6.3.5.3). Catalysed by phosphoribosylformylglycinamidine synthase subunit PurS: purS (PCC7821_01709); phosphoribosylformylglycinamidine synthase subunit PurQ / glutaminase: purQ (PCC7821_01708); phosphoribosylformylglycinamidine synthase subunit PurL: purL (PCC7821_04612).
(5) 2-(Formamido)-N1-(5'-phosphoribosyl)acetamidine => Aminoimidazole ribotide. ATP + 2-(Formamido)-N1-(5'-phosphoribosyl)acetamidine <=> ADP + Orthophosphate + Aminoimidazole ribotide (R04208, EC 6.3.3.1). Catalysed by phosphoribosylformylglycinamidine cyclo-ligase: purM (PCC7821_04714).
(6) Aminoimidazole ribotide => 5-Carboxyamino-1-(5-phospho-D-ribosyl)imidazole. ATP + Aminoimidazole ribotide + HCO3- <=> ADP + Orthophosphate + 5-Carboxyamino-1-(5-phospho-D-ribosyl)imidazole (R07404, EC 6.3.4.18). Catalysed by 5-(carboxyamino)imidazole ribonucleotide synthase: purK (PCC7821_00273).
(7) 5-Carboxyamino-1-(5-phospho-D-ribosyl)imidazole <=> 1-(5-Phospho-D-ribosyl)-5-amino-4-imidazolecarboxylate (R07405, EC 5.4.99.18). Catalysed by 5-(carboxyamino)imidazole ribonucleotide mutase: purE (PCC7821_04030).
(8) 1-(5-Phospho-D-ribosyl)-5-amino-4-imidazolecarboxylate <=> 1-(5'-Phosphoribosyl)-5-amino-4-(N-succinocarboxamide)-imidazole. ATP + 1-(5-Phospho-D-ribosyl)-5-amino-4-imidazolecarboxylate + L-Aspartate <=> ADP + Orthophosphate + 1-(5'-Phosphoribosyl)-5-amino-4-(N-succinocarboxamide)-imidazole (R04591, EC 6.3.2.6). Catalysed by phosphoribosylaminoimidazole-succinocarboxamide synthase: purC (PCC7821_02562).
(9) 1-(5'-Phosphoribosyl)-5-amino-4-(N-succinocarboxamide)-imidazole <=> 1-(5'-Phosphoribosyl)-5-amino-4-imidazolecarboxamide. 1-(5'-Phosphoribosyl)-5-amino-4-(N-succinocarboxamide)-imidazole <=> Fumarate + 1-(5'-Phosphoribosyl)-5-amino-4-imidazolecarboxamide (R04559, EC 4.3.2.2). Catalysed by adenylosuccinate lyase: purB (PCC7821_03164).
(10) 1-(5'-Phosphoribosyl)-5-amino-4-imidazolecarboxamide => 1-(5'-Phosphoribosyl)-5-formamido-4-imidazolecarboxamide. 10-Formyltetrahydrofolate + 1-(5'-Phosphoribosyl)-5-amino-4-imidazolecarboxamide <=> Tetrahydrofolate + 1-(5'-Phosphoribosyl)-5-formamido-4-imidazolecarboxamide (R04560, EC 2.1.2.3). Catalysed by phosphoribosylaminoimidazolecarboxamide formyltransferase / IMP cyclohydrolase: purH (PCC7821_04321).
(11) 1-(5'-Phosphoribosyl)-5-formamido-4-imidazolecarboxamide <=> IMP. IMP + H2O <=> 1-(5'-Phosphoribosyl)-5-formamido-4-imidazolecarboxamide (R01127, EC 3.5.4.10). Catalysed by phosphoribosylaminoimidazolecarboxamide formyltransferase / IMP cyclohydrolase: purH.

[Adenine ribonucleotide degradation, AMP => Urate (module M00958, complete in this genome)]
(1) AMP => IMP. Reaction R00181. No gene is listed for this step.
(2) IMP => Inosine. IMP + H2O <=> Inosine + Orthophosphate (R01126, EC 3.1.3.5). Catalysed by 5'/3'-nucleotidase: surE (PCC7821_03559), PCC7821_03579; 5'-nucleotidase / UDP-sugar diphosphatase: yfkN (PCC7821_01517), mggB (PCC7821_04736).
(3) From the substrate of step 1: AMP => Adenosine. AMP + H2O <=> Adenosine + Orthophosphate (R00183, EC 3.1.3.5). Catalysed by 5'/3'-nucleotidase: surE, PCC7821_03579; 5'-nucleotidase / UDP-sugar diphosphatase: yfkN, mggB.
(4) Adenosine => Inosine. Adenosine + H2O <=> Inosine + Ammonia (R01560, EC 3.5.4.4). Catalysed by adenosine deaminase: add (PCC7821_01398); purine-nucleoside/S-methyl-5'-thioadenosine phosphorylase / adenosine deaminase: PCC7821_02937.
(5) Inosine <=> Hypoxanthine. Inosine + Orthophosphate <=> Hypoxanthine + alpha-D-Ribose 1-phosphate (R01863, EC 2.4.2.1). Catalysed by purine-nucleoside/S-methyl-5'-thioadenosine phosphorylase / adenosine deaminase: PCC7821_02937.
(6) Hypoxanthine => Xanthine. Hypoxanthine + NAD+ + H2O <=> Xanthine + NADH + H+ (R01768, EC 1.17.1.4). Catalysed by xanthine dehydrogenase small subunit: XDH2 (PCC7821_02399); xanthine dehydrogenase large subunit: XDH (PCC7821_02400).
(7) Xanthine => Urate. Xanthine + NAD+ + H2O <=> Urate + NADH + H+ (R02103, EC 1.17.1.4). Catalysed by xanthine dehydrogenase small subunit: XDH2; xanthine dehydrogenase large subunit: XDH.

[Guanine ribonucleotide biosynthesis, IMP => GDP,GTP (module M00050, complete in this genome)]
(1) IMP => Xanthosine 5'-phosphate. IMP + NAD+ + H2O <=> Xanthosine 5'-phosphate + NADH + H+ (R01130, EC 1.1.1.205). Catalysed by IMP dehydrogenase: PCC7821_03699.
(2) Xanthosine 5'-phosphate => GMP. ATP + Xanthosine 5'-phosphate + Ammonia <=> AMP + Diphosphate + GMP (R01230, EC 6.3.5.2). Catalysed by GMP synthase (glutamine-hydrolysing): guaA (PCC7821_04583). Alternatively: ATP + Xanthosine 5'-phosphate + L-Glutamine + H2O <=> AMP + Diphosphate + GMP + L-Glutamate (R01231, EC 6.3.5.2). Catalysed by GMP synthase (glutamine-hydrolysing): guaA.
(3) GMP <=> GDP. ATP + GMP <=> ADP + GDP (R00332, EC 2.7.4.8). Catalysed by guanylate kinase: gmk (PCC7821_03274).
(4) GDP <=> GTP. ATP + GDP <=> ADP + GTP (R00330, EC 2.7.4.6). Catalysed by nucleoside-diphosphate kinase: ndk (PCC7821_03528).

[Adenine ribonucleotide biosynthesis, IMP => ADP,ATP (module M00049, complete in this genome)]
(1) IMP => N6-(1,2-Dicarboxyethyl)-AMP. GTP + IMP + L-Aspartate <=> GDP + Orthophosphate + N6-(1,2-Dicarboxyethyl)-AMP (R01135, EC 6.3.4.4). Catalysed by adenylosuccinate synthase: purA (PCC7821_01397).
(2) N6-(1,2-Dicarboxyethyl)-AMP => AMP. N6-(1,2-Dicarboxyethyl)-AMP <=> Fumarate + AMP (R01083, EC 4.3.2.2). Catalysed by adenylosuccinate lyase: purB.
(3) AMP <=> ADP. ATP + AMP <=> 2 ADP (R00127, EC 2.7.4.3). Catalysed by adenylate kinase: adk2 (PCC7821_00748), adk1 (PCC7821_02232).
(4) ADP <=> ATP. ATP + NDP <=> ADP + Nucleoside triphosphate (R00331, EC 2.7.4.6). Catalysed by nucleoside-diphosphate kinase: ndk.

[Guanine ribonucleotide degradation, GMP => Urate (module M00959, complete in this genome)]
(1) GMP => Guanosine. GMP + H2O <=> Guanosine + Orthophosphate (R01227, EC 3.1.3.5). Catalysed by 5'/3'-nucleotidase: surE, PCC7821_03579; 5'-nucleotidase / UDP-sugar diphosphatase: yfkN, mggB.
(2) Guanosine <=> Guanine. Guanosine + Orthophosphate <=> Guanine + alpha-D-Ribose 1-phosphate (R02147, EC 2.4.2.1). Catalysed by purine-nucleoside/S-methyl-5'-thioadenosine phosphorylase / adenosine deaminase: PCC7821_02937.
(3) Guanine => Xanthine. Guanine + H2O <=> Xanthine + Ammonia (R01676, EC 3.5.4.3). Catalysed by guanine deaminase: guaD (PCC7821_02347).
(4) Xanthine => Urate. Reaction R02103 (XDH2, XDH), as in step 7 of module M00958.

[Purine degradation, xanthine => urea (module M00546, partly present)]
(1) Xanthine => Urate. Reaction R02103 (XDH2, XDH), as in step 7 of module M00958.
(2) Urate => 5-Hydroxyisourate. Urate + NADH + H+ + Oxygen <=> 5-Hydroxyisourate + NAD+ + H2O (R09514, EC 1.14.13.113). Catalysed by FAD-dependent urate hydroxylase: hpxO (PCC7821_02342).
(3) 5-Hydroxyisourate => 5-Hydroxy-2-oxo-4-ureido-2,5-dihydro-1H-imidazole-5-carboxylate. 5-Hydroxyisourate + H2O <=> 5-Hydroxy-2-oxo-4-ureido-2,5-dihydro-1H-imidazole-5-carboxylate (R06601, EC 3.5.2.17). Catalysed by 5-hydroxyisourate hydrolase: PCC7821_02343.
(4) 5-Hydroxy-2-oxo-4-ureido-2,5-dihydro-1H-imidazole-5-carboxylate => (S)-Allantoin. 5-Hydroxy-2-oxo-4-ureido-2,5-dihydro-1H-imidazole-5-carboxylate <=> (S)-Allantoin + CO2 (R06604, EC 4.1.1.97). Catalysed by 2-oxo-4-hydroxy-4-carboxy-5-ureidoimidazoline decarboxylase: PCC7821_02344.
(5) (S)-Allantoin <=> Allantoate. (S)-Allantoin + H2O <=> Allantoate (R02425, EC 3.5.2.5). Catalysed by allantoinase: cda1 (PCC7821_00324).
(6) Allantoate <=> Urea. Reaction R02422. No gene is listed for this step.

[Deoxyribonucleotide biosynthesis, ADP/GDP/CDP/UDP => dATP/dGTP/dCTP/dUTP (module M00053, partly present)]
(1) ADP => dADP. dADP + Thioredoxin disulfide + H2O <=> Thioredoxin + ADP (R02017, EC 1.17.4.1). Catalysed by ribonucleoside-diphosphate reductase alpha chain: nrdA (PCC7821_03624).
(2) dADP <=> dATP. ATP + dADP <=> ADP + dATP (R01137, EC 2.7.4.6). Catalysed by nucleoside-diphosphate kinase: ndk.
(3) New starting compound: GDP => dGDP. dGDP + Thioredoxin disulfide + H2O <=> GDP + Thioredoxin (R02019, EC 1.17.4.1). Catalysed by ribonucleoside-diphosphate reductase alpha chain: nrdA.
(4) dGDP <=> dGTP. ATP + dGDP <=> ADP + dGTP (R01857, EC 2.7.4.6). Catalysed by nucleoside-diphosphate kinase: ndk.
(5) New starting compound: CDP => dCDP. dCDP + Thioredoxin disulfide + H2O <=> Thioredoxin + CDP (R02024, EC 1.17.4.1). Catalysed by ribonucleoside-diphosphate reductase alpha chain: nrdA.
(6) dCDP => dCTP. ATP + dCDP <=> ADP + dCTP (R02326, EC 2.7.4.6). Catalysed by nucleoside-diphosphate kinase: ndk.
(7) New starting compound: UDP => dUDP. dUDP + Thioredoxin disulfide + H2O <=> Thioredoxin + UDP (R02018, EC 1.17.4.1). Catalysed by ribonucleoside-diphosphate reductase alpha chain: nrdA.
(8) dUDP => dUTP. ATP + dUDP <=> ADP + dUTP (R02331, EC 2.7.4.6). Catalysed by nucleoside-diphosphate kinase: ndk.

[Further reactions]
D-Ribose 5-phosphate => 5-Phospho-alpha-D-ribose 1-diphosphate. ATP + D-Ribose 5-phosphate <=> AMP + 5-Phospho-alpha-D-ribose 1-diphosphate (R01049, EC 2.7.6.1). Catalysed by ribose-phosphate pyrophosphokinase: prs (PCC7821_03932).
1-(5'-Phosphoribosyl)-5-amino-4-imidazolecarboxamide <=> 5-Amino-4-imidazolecarboxyamide. 1-(5'-Phosphoribosyl)-5-amino-4-imidazolecarboxamide + Diphosphate <=> 5-Amino-4-imidazolecarboxyamide + 5-Phospho-alpha-D-ribose 1-diphosphate (R04378, EC 2.4.2.7). Catalysed by adenine phosphoribosyltransferase: apt (PCC7821_04440).
dAMP <=> dADP. ATP + dAMP <=> ADP + dADP (R01547, EC 2.7.4.3). Catalysed by adenylate kinase: adk2, adk1.
dAMP <=> Deoxyadenosine. dAMP + H2O <=> Deoxyadenosine + Orthophosphate (R02088, EC 3.1.3.5). Catalysed by 5'/3'-nucleotidase: surE, PCC7821_03579; 5'-nucleotidase / UDP-sugar diphosphatase: yfkN, mggB.
Deoxyadenosine => Deoxyinosine. Deoxyadenosine + H2O <=> Deoxyinosine + Ammonia (R02556, EC 3.5.4.4). Catalysed by adenosine deaminase: add.
AMP <=> Adenine. AMP + Diphosphate <=> Adenine + 5-Phospho-alpha-D-ribose 1-diphosphate (R00190, EC 2.4.2.7). Catalysed by adenine phosphoribosyltransferase: apt.
Adenosine <=> Adenine. Adenosine + Orthophosphate <=> Adenine + alpha-D-Ribose 1-phosphate (R01561, EC 2.4.2.1). Catalysed by purine-nucleoside/S-methyl-5'-thioadenosine phosphorylase / adenosine deaminase: PCC7821_02937.
Xanthosine 5'-phosphate => Xanthosine. Xanthosine 5'-phosphate + H2O <=> Xanthosine + Orthophosphate (R02719, EC 3.1.3.5). Catalysed by 5'/3'-nucleotidase: surE, PCC7821_03579; 5'-nucleotidase / UDP-sugar diphosphatase: yfkN, mggB.
Urea => HCO3- + Ammonia. Urea + 2 H2O <=> HCO3- + 2 Ammonia (R13420, EC 3.5.1.5). Catalysed by urease subunit alpha: ureC (PCC7821_03198); urease subunit beta: ureB (PCC7821_03197); urease subunit gamma: ureA (PCC7821_01427).
ADP => P1,P4-Bis(5'-adenosyl)tetraphosphate. ADP + ATP <=> Orthophosphate + P1,P4-Bis(5'-adenosyl)tetraphosphate (R00126, EC 2.7.7.53). Catalysed by sulfate adenylyltransferase (ADP) / ATP adenylyltransferase: APA1 (PCC7821_04371).
ATP => 3',5'-Cyclic AMP. ATP <=> 3',5'-Cyclic AMP + Diphosphate (R00089, EC 4.6.1.1). Catalysed by adenylate cyclase: cya (PCC7821_00282), cyaA (PCC7821_00434), PCC7821_01026, cyaB (PCC7821_01139), cyaA (PCC7821_01476), cyaA (PCC7821_01553), cyaA (PCC7821_02412), cyaA (PCC7821_03910).
dGTP => dGMP. dGTP + H2O <=> dGMP + Diphosphate (R01855, EC 3.6.1.-). Catalysed by XTP/dITP diphosphohydrolase: PCC7821_01899.
dGMP <=> Deoxyguanosine. dGMP + H2O <=> Deoxyguanosine + Orthophosphate (R01968, EC 3.1.3.5). Catalysed by 5'/3'-nucleotidase: surE, PCC7821_03579; 5'-nucleotidase / UDP-sugar diphosphatase: yfkN, mggB.
dGMP <=> dGDP. ATP + dGMP <=> ADP + dGDP (R02090, EC 2.7.4.8). Catalysed by guanylate kinase: gmk.
N6-Succino-2-amino-2'-deoxyadenylate => dZMP. N6-Succino-2-amino-2'-deoxyadenylate <=> dZMP + Fumarate (R12851, EC 4.3.2.2). Catalysed by adenylosuccinate lyase: purB.
dZMP => dZDP. dZMP + ATP <=> dZDP + ADP (R12852, EC 2.7.4.8). Catalysed by guanylate kinase: gmk.
dZDP => dZTP. dZDP + ATP <=> dZTP + ADP (R12853, EC 2.7.4.6). Catalysed by nucleoside-diphosphate kinase: ndk.
GTP => Guanosine 3'-diphosphate 5'-triphosphate. ATP + GTP <=> AMP + Guanosine 3'-diphosphate 5'-triphosphate (R00429, EC 2.7.6.5). Catalysed by GTP diphosphokinase / guanosine-3',5'-bis(diphosphate) 3'-diphosphatase: spoT (PCC7821_01169).
Guanosine 3'-diphosphate 5'-triphosphate <=> Guanosine 3',5'-bis(diphosphate). Guanosine 3'-diphosphate 5'-triphosphate + H2O <=> Guanosine 3',5'-bis(diphosphate) + Orthophosphate (R03409, EC 3.6.1.11, 3.6.1.40). Catalysed by exopolyphosphatase / guanosine-5'-triphosphate,3'-diphosphate pyrophosphatase: ppx (PCC7821_04639).
Guanosine 3',5'-bis(diphosphate) <=> GDP. Guanosine 3',5'-bis(diphosphate) + H2O <=> GDP + Diphosphate (R00336, EC 3.1.7.2). Catalysed by GTP diphosphokinase / guanosine-3',5'-bis(diphosphate) 3'-diphosphatase: spoT.
GTP => 3',5'-Cyclic GMP. GTP <=> 3',5'-Cyclic GMP + Diphosphate (R00434, EC 4.6.1.1). Catalysed by adenylate cyclase: cya, cyaA, PCC7821_01026, cyaB.
IDP <=> ITP. ATP + IDP <=> ADP + ITP (R00722, EC 2.7.4.6). Catalysed by nucleoside-diphosphate kinase: ndk.
ITP => IMP. ITP + H2O <=> IMP + Diphosphate (R00720, EC 3.6.1.66). Catalysed by XTP/dITP diphosphohydrolase: PCC7821_01899.
ADP-ribose => D-Ribose 5-phosphate. ADP-ribose + H2O <=> AMP + D-Ribose 5-phosphate (R01054, EC 3.6.1.13, 3.6.1.-). Catalysed by ADP-ribose diphosphatase: nudF (PCC7821_04335).
alpha-D-Ribose 1-phosphate <=> D-Ribose 5-phosphate (R01057, EC 5.4.2.2). Catalysed by phosphoglucomutase: pgm (PCC7821_02469).
XTP => Xanthosine 5'-phosphate. XTP + H2O <=> Xanthosine 5'-phosphate + Diphosphate (R02720, EC 3.6.1.66). Catalysed by XTP/dITP diphosphohydrolase: PCC7821_01899.
dIDP <=> dITP. ATP + dIDP <=> ADP + dITP (R03530, EC 2.7.4.6). Catalysed by nucleoside-diphosphate kinase: ndk.
dITP => 2'-Deoxyinosine 5'-phosphate. dITP + H2O <=> 2'-Deoxyinosine 5'-phosphate + Diphosphate (R03531, EC 3.6.1.66). Catalysed by XTP/dITP diphosphohydrolase: PCC7821_01899.
3'-AMP => Adenosine. 3'-AMP + H2O <=> Adenosine + Orthophosphate (R01562, EC 3.1.3.6). Catalysed by 5'/3'-nucleotidase: surE, PCC7821_03579.
Guanosine 3'-phosphate => Guanosine. Guanosine 3'-phosphate + H2O <=> Guanosine + Orthophosphate (R02148, EC 3.1.3.6). Catalysed by 5'/3'-nucleotidase: surE, PCC7821_03579.
Sulfate => Adenylyl sulfate. ATP + Sulfate <=> Diphosphate + Adenylyl sulfate (R00529, EC 2.7.7.4). Catalysed by sulfate adenylyltransferase: sat (PCC7821_03456).
Adenylyl sulfate => 3'-Phosphoadenylyl sulfate. ATP + Adenylyl sulfate <=> ADP + 3'-Phosphoadenylyl sulfate (R00509, EC 2.7.1.25). Catalysed by adenylylsulfate kinase: cysC (PCC7821_04896).
Adenylyl sulfate => P1,P4-Bis(5'-adenosyl)tetraphosphate. Adenylyl sulfate + ATP <=> Sulfate + P1,P4-Bis(5'-adenosyl)tetraphosphate (R01618, EC 2.7.7.53). Catalysed by sulfate adenylyltransferase (ADP) / ATP adenylyltransferase: APA1.

[Modules complete in this genome]
De novo purine biosynthesis, PRPP + glutamine => IMP (M00048)
Adenine ribonucleotide biosynthesis, IMP => ADP,ATP (M00049)
Guanine ribonucleotide biosynthesis, IMP => GDP,GTP (M00050)
PRPP biosynthesis, ribose-5P => PRPP (M00005)
Guanine ribonucleotide degradation, GMP => Urate (M00959)
Adenine ribonucleotide degradation, AMP => Urate (M00958)
